Pyrimidine metabolism in Macaca mulatta
Subsystem of 9544 (GEMsforTrophicLevels), a genome-scale metabolic model of Macaca mulatta. It holds 78 reactions and 76 genes.

reaction | equation | compartment | EC | gene rule | PMID
HMR_4030 | ADP + CTP <-> ATP + CDP | mitochondria | 2.7.4.6 | ENSMMUG00000001940 or NME6 or NME3 or DECR2 or NME7 or NME5 | 132087
HMR_4670 | ADP + dCTP <-> ATP + dCDP | cytosol | 2.7.4.6 | ENSMMUG00000001940 or NME6 or NME3 or DECR2 or NME7 or NME5 | 11768308, 2546816, 2832402
HMR_4512 | ADP + dCDP <-> ATP + dCMP | cytosol | 2.7.4.14 | LOC700256 or CMPK1 | 10462544, 11912132
HMR_4510 | dCMP + H2O -> deoxycytidine + Pi | cytosol | 3.1.3.5 | NT5C2 or NT5E or NT5C3A or NT5C3B or RDH14 or ACP3 or NT5C or NT5M or RBAK or NT5C1A | 11690631, 17405878, 6284244, 7999131
HMR_4513 | ATP + deoxycytidine -> ADP + dCMP + H+ | cytosol | 2.7.1.74 | ENSMMUG00000030280 | 12036920, 1657002, 213049, 8399394, 9342341, 9593124
HMR_4514 | deoxycytidine + H2O -> deoxyuridine + NH3 | cytosol | 3.5.4.14 | AICDA or CDA | -
HMR_6623 | deoxyuridine + dGTP -> dGDP + dUMP + H+ | cytosol | 2.7.1.21 | TK1 | 11812127
HMR_4642 | dUMP + H2O -> deoxyuridine + Pi | cytosol | 3.1.3.- | NT5C or NT5M | -
HMR_4644 | 5,10-methylene-THF + dUMP <-> dihydrofolate + dTMP | cytosol | 2.1.1.45 | TYMS | 15375535, 15992031, 34155, 3567221, 8621617
HMR_4056 | dTMP + H2O -> Pi + thymidine | cytosol | 3.1.3.5, 3.1.3.35 | NT5C2 or NT5E or NT5C3A or NT5C3B or RDH14 or ACP3 or NT5C or NT5M or RBAK or NT5C1A | 14235544, 15262124, 15990964
HMR_4485 | 2-deoxy-D-ribose-1-phosphate + thymine <-> Pi + thymidine | cytosol | 2.4.2.1, 2.4.2.4 | TYMP or ENSMMUG00000017109 or PNP | 15262124, 15990964
HMR_4637 | ADP + dTDP <-> ATP + dTMP | cytosol | 2.7.4.12, 2.7.4.9 | DTYMK | 8845311
HMR_4675 | ATP + dUDP -> ADP + dUTP | mitochondria | 2.7.4.6 | ENSMMUG00000001940 or NME6 or NME3 or DECR2 or NME7 or NME5 | 132087
HMR_4643 | dUTP + H2O -> dUMP + H+ + PPi | mitochondria | 3.6.1.23, 3.6.1.19 | DUT or LOC699137 or ITPA | 8631816
HMR_6621 | dUTP + H2O + oxidized thioredoxin <-> thioredoxin + UTP | mitochondria | 1.17.4.1 | (RRM2 and RRM1 and RRM2B and TXN2) or ((LOC693792 or ENSMMUG00000051893 or LOC106996998) and RRM2 and RRM1 and RRM2B) | 6997299, 8483833
RE0456M: Ribonucleoside-Diphosphate Reductase | thioredoxin + UTP <-> dUTP + H2O + oxidized thioredoxin | mitochondria | 1.17.4.1 | - | 6997299, 8483833
HMR_6615 | dADP + dTTP <-> dATP + dTDP | mitochondria | 2.7.4.6 | ENSMMUG00000001940 or NME6 or NME3 or DECR2 or NME7 or NME5 | 3026468
HMR_6612 | dADP + dTDP <-> dATP + dTMP | mitochondria | 2.7.4.9 | DTYMK | 8024690
HMR_4484 | dTMP + H2O -> Pi + thymidine | mitochondria | 3.1.3.5, 3.1.3.35 | NT5C2 or NT5E or NT5C3A or NT5C3B or RDH14 or ACP3 or NT5C or NT5M or RBAK or NT5C1A | 14235544, 15262124, 15990964
DTMPKm: DTMP Kinase in Mitochondria | ATP + dTMP -> ADP + dTDP | mitochondria | 2.7.4.12, 2.7.4.13, 2.7.4.9 | DTYMK | 17403938
HMR_6616 | dADP + dTTP <-> dATP + dTDP | nucleus | 2.7.4.6 | ENSMMUG00000001940 or NME6 or NME3 or DECR2 or NME7 or NME5 | 3026468
HMR_6613 | dADP + dTDP <-> dATP + dTMP | nucleus | 2.7.4.9 | DTYMK | 8024690
HMR_3793 | 2-methyl-3-oxopropanoate + alanine <-> D-3-amino-isobutanoate + pyruvate | mitochondria | 2.6.1.40 | AGXT2 | 5773299
HMR_3931 | H+ + NADPH + oxidized thioredoxin -> NADP+ + thioredoxin | cytosol | 1.8.1.9 | TXNRD3 or TXNRD1 or TXNRD2 | 10462449, 11060283, 15110392
HMR_4008 | ADP + UDP <-> ATP + UMP | cytosol | 2.7.4.14, 2.7.4.4 | LOC700256 or CMPK1 | 10462544, 11912132, 132087, 7581800, 8867780
HMR_3970 | H2O + UMP -> Pi + uridine | cytosol | 3.1.3.5 | NT5C2 or NT5E or NT5C3A or NT5C3B or RDH14 or NT5C or NT5M or NT5C1A | -
HMR_3969 | ITP + uridine -> H+ + IDP + UMP | cytosol | 2.7.1.48 | UCK1 or UCK2 | -
HMR_4579 | Pi + uridine <-> ribose-1-phosphate + uracil | cytosol | 2.4.2.3 | UPP1 or UPP2 | 8339277
HMR_4343 | PRPP + uracil -> PPi + UMP | cytosol | 2.4.2.9 | UPRT | -
HMR_4345 | 5,6-Dihydrouracil + NADP+ <-> H+ + NADPH + uracil | cytosol | 1.3.1.2 | DPYD | 15450176, 8429016
HMR_7744 | H2O + pseudouridine-5-phosphate <-> ribose-5-phosphate + uracil | cytosol | 4.2.1.70 | RPUSD4 | -
HMR_5299 | ATP + uridine -> ADP + H+ + UMP | cytosol | 2.7.1.48 | UCK1 or UCKL1 or UCK2 | 11306702, 9923963
HMR_5352 | dUTP + uridine -> dUDP + H+ + UMP | cytosol | 2.7.1.48 | UCK1 or UCKL1 or UCK2 | 11306702, 11494055, 64250, 9923963
HMR_4673 | ADP + dUTP <-> ATP + dUDP | cytosol | 2.7.4.6 | ENSMMUG00000001940 or NME6 or NME3 or DECR2 or NME7 or NME5 | 132087
HMR_4034 | 2 ATP + glutamine + H2O + HCO3- -> 2 ADP + carbamoyl-phosphate + glutamate + 2 H+ + Pi | cytosol | 6.3.5.5 | CAD | 2472341, 29209, 8089153
HMR_4050 | H+ + N-carbamoyl-L-aspartate + Pi <-> aspartate + carbamoyl-phosphate | cytosol | 2.1.3.2 | CAD | 13319326, 29209
HMR_4036 | H+ + orotidine-5-phosphate -> CO2 + UMP | cytosol | 4.1.1.23 | UMPS | 856170, 8631878, 9042911
HMR_4059 | H2O + UDP -> H+ + Pi + UMP | endoplasmic reticulum | 3.6.1.5, 3.6.1.6 | ENTPD2 or ENTPD3 or ENTPD4 or ENTPD8 or CANT1 or ENTPD1 | 10858452
HMR_4060 | H2O + UDP -> H+ + Pi + UMP | extracellular | 3.6.1.5, 3.6.1.6 | ENTPD2 or ENTPD3 or ENTPD4 or ENTPD8 or CANT1 or ENTPD1 | 10858452
HMR_4127 | H2O + UDP-glucose -> glucose-1-phosphate + 2 H+ + UMP | cytosol | 3.6.1.8, 3.6.1.9, 3.6.1.45 | ENPP1 or ENPP3 | 11579996, 11946484, 12429023, 12846830, 1315502, 2822037, 2848456, 3001038, 4403504, 7532398, 7860751, 8001561
HMR_4177 | CMP + H2O -> cytidine + Pi | cytosol | 3.1.3.5 | NT5C2 or NT5E or NT5C3A or NT5C3B or RDH14 or ACP3 or NT5C or NT5M or RBAK or NT5C1A | 7479738
HMR_4182 | cytidine + GTP -> CMP + GDP + H+ | cytosol | 2.7.1.- | FGGY or FAM20B or FN3KRP or NOL9 or FN3K | -
HMR_4580 | cytidine + H2O -> NH3 + uridine | cytosol | 3.5.4.5 | AICDA or CDA or APOBEC4 | 17066440, 17560270, 17640070, 17672864, 18306229
HMR_4676 | cytidine + dUTP -> CMP + dUDP + H+ | cytosol | 2.7.1.48 | UCK1 or UCKL1 or UCK2 | 11306702, 9923963
HMR_4179 | CMP + H2O -> cytidine + Pi | extracellular | 3.1.3.5 | NT5C2 or NT5E or NT5C3A or NT5C3B or RDH14 or ACP3 or NT5C or NT5M or RBAK or NT5C1A | 7479738
HMR_4192 | CTP + H2O -> CDP + H+ + Pi | extracellular | 3.6.1.5 | ENTPD3 or ENTPD8 or ENTPD1 | 15652174, 16752921, 17095758
HMR_4183 | CDP + H2O -> CMP + H+ + Pi | extracellular | 3.6.1.5 | ENTPD3 or ENTPD8 or ENTPD1 | 15652174, 16752921, 17095758
HMR_4210 | H+ + PEP + UDP -> pyruvate + UTP | cytosol | 2.7.1.40 | PKLR or LOC707726 or LOC710798 | 1009117, 7154942
HMR_6627 | dTDP + H+ + PEP <-> dTTP + pyruvate | cytosol | 2.7.1.40 | PKLR or LOC707726 or LOC710798 | 8967971, 10585400
HMR_6614 | dADP + dTTP <-> dATP + dTDP | cytosol | 2.7.4.6 | ENSMMUG00000001940 or NME6 or NME3 or DECR2 or NME7 or NME5 | 3026468
HMR_4635 | ADP + dTTP <-> ATP + dTDP | cytosol | 2.7.4.6 | ENSMMUG00000001940 or NME6 or NME3 or DECR2 or NME7 or NME5 | 132087
HMR_4006 | ADP + UTP <-> ATP + UDP | cytosol | 2.7.4.6 | ENSMMUG00000001940 or NME6 or NME3 or DECR2 or NME7 or NME5 | 132087
HMR_4032 | ATP + NH3 + UTP -> ADP + CTP + H+ + Pi | cytosol | 6.3.4.2 | CTPS2 or CTPS1 | 10064135, 7695960, 8365402, 932036
HMR_4028 | ADP + CTP <-> ATP + CDP | cytosol | 2.7.4.6 | ENSMMUG00000001940 or NME6 or NME3 or DECR2 or NME7 or NME5 | 132087
HMR_4194 | ATP + glutamine + H2O + UTP -> ADP + CTP + glutamate + 2 H+ + Pi | cytosol | 6.3.4.2 | CTPS2 or CTPS1 | 16820675, 932036
HMR_4211 | H2O + UTP -> H+ + PPi + UMP | extracellular | 3.6.1.19 | ITPA | 15652174, 16752921, 17095758
HMR_4346 | 5,6-Dihydrouracil + H2O -> 3-ureidopropionate + H+ | cytosol | 3.5.2.2 | DPYS or DPYSL2 or DPYSL3 | 2827580
HMR_4470 | H+ + NADH + thymine -> dihydrothymine + NAD+ | cytosol | 1.3.1.2 | DPYD | 1260500, 8615641
HMR_4736 | dihydrothymine + H2O -> 3-ureidoisobutyrate + H+ | cytosol | 3.5.2.2 | DPYS | 17065093
HMR_4819 | 3-ureidoisobutyrate + H+ + H2O -> CO2 + D-3-amino-isobutanoate + NH3 | cytosol | 3.5.1.6 | UPB1 | 10542323, 3678231
BUP2: Beta-Ureidopropionase (D-3-Amino-Isobutanoate Forming) | 3-ureidoisobutyrate + 2 H+ + H2O -> CO2 + D-3-amino-isobutanoate + NH4+ | cytosol | 3.5.1.6 | UPB1 | 11508704, 5773299
HMR_4471 | H+ + NADH + thymine -> dihydrothymine + NAD+ | mitochondria | 1.3.1.2 | DPYD | 1260500, 8615641
HMR_4472 | H+ + NADPH + thymine -> dihydrothymine + NADP+ | cytosol | 1.3.1.2 | DPYD | 15450176
HMR_4577 | orotidine-5-phosphate + PPi <-> orotate + PRPP | cytosol | 2.4.2.10 | UMPS | 6338005
HMR_4575 | (S)-dihydroorotate [cytosol] + ubiquinone [mitochondria] <-> orotate [cytosol] + ubiquinol [mitochondria] | several | 1.3.5.2, 1.3.1.14 | ENSMMUG00000023312 | 184741, 199900, 216313, 2540819, 3733756, 6186531, 7196415, 8925840, 9179295
HMR_4608 | (S)-dihydroorotate + H2O <-> H+ + N-carbamoyl-L-aspartate | cytosol | 3.5.2.3 | CAD | 2903106, 4831620
HMR_4672 | dCTP + H2O -> dUTP + NH3 | cytosol | 3.5.4.13 | - | -
DUTPDP: DUTP Diphosphatase | dUTP + H2O -> dUMP + H+ + PPi | cytosol | 3.6.1.-, 3.6.1.23, 3.6.1.9 | - | -
HMR_5415 | dADP + H2O + mitooxidized thioredoxin -> ADP + mitothioredoxin | mitochondria | 1.17.4.1 | (RRM2 and RRM1 and RRM2B and TXN2) or ((LOC693792 or ENSMMUG00000051893 or LOC106996998) and RRM2 and RRM1 and RRM2B) | 5553404, 5671058
HMR_5417 | H+ + mitooxidized thioredoxin + NADPH -> mitothioredoxin + NADP+ | mitochondria | 1.8.1.9 | TXNRD3 or TXNRD1 or TXNRD2 | 5553404, 5671058
HMR_6622 | thioredoxin + UTP -> dUTP + H2O + oxidized thioredoxin | nucleus | 1.17.4.1 | (RRM2 and RRM1 and RRM2B and TXN2) or ((LOC693792 or ENSMMUG00000051893 or LOC106996998) and RRM2 and RRM1 and RRM2B) | 6997299, 8483833
HMR_6624 | deoxyuridine + dGTP -> dGDP + dUMP + H+ | mitochondria | 2.7.1.21 | TK2 | 11812127
HMR_5416 | dGDP + H2O + mitooxidized thioredoxin -> GDP + mitothioredoxin | mitochondria | 1.17.4.1 | (RRM2 and RRM1 and RRM2B and TXN2) or ((LOC693792 or ENSMMUG00000051893 or LOC106996998) and RRM2 and RRM1 and RRM2B) | 5553404, 5671058
HMR_8072 | 2-deoxy-D-ribose-1-phosphate + H2O -> deoxyribose + Pi | cytosol | - | - | -
HMR_8637 | cytosine + H2O -> NH3 + uracil | cytosol | - | - | -
r0410: 2-Deoxyguanosine 5-Triphosphate Pyrophosphohydrolase | H2O + dGTP <-> H+ + PPi + dGMP | extracellular | 3.6.1.19 | ITPA | 15652174, 16752921, 17095758
r0497: DTTP Nucleotidohydrolase | H2O + dTTP <-> H+ + Pi + dTDP | extracellular | 3.6.1.39 | ENTPD3 or ENTPD8 or ENTPD1 | 1320895, 6097526, 6297538
r0494: DTDP Diphosphohydrolase | H2O + dTDP <-> H+ + Pi + dTMP | extracellular | 3.6.1.5 | ENTPD3 or ENTPD8 or ENTPD1 | 15652174, 16752921, 17095758